Organism: Falseniella ignava CCUG 37419. Proteins placed by automatic annotation (unreviewed entries).

Member: thymidylate synthase (EC 2.1.1.45). Genes: thyA (HMPREF9707_01558, K1LB99)
  dUMP + (6R)-5,10-methylene-5,6,7,8-tetrahydrofolate = 7,8-dihydrofolate + dTMP [RHEA:12104]

Pathway: dTTP biosynthesis (pyrimidine metabolism) in Falseniella ignava CCUG 37419.
